Triacylglycerol biosynthesis in Arthrobacter nitrophenolicus

Class: Glycerolipid metabolism. Proteins placed by automatic annotation (unreviewed entries).

Member: diacylglycerol O-acyltransferase (EC 2.3.1.20). Genes: G205_04131 (L8TWL7)
  an acyl-CoA + a 1,2-diacyl-sn-glycerol = a triacyl-sn-glycerol + CoA [RHEA:10868]
